Acylcarnitine 7-oxooctanoylcarnitine (SMP0123407, PW124863)

Organism: Homo sapiens
Category: Metabolite Pathway / Metabolic

Description:
7-oxooctanoylcarnitine is an acylcarnitine. The general role of acylcarnitines is to transport acyl-groups, organic acids and fatty acids, from the cytoplasm into the mitochondria so that they can be broken down to produce energy. As part of this process, 7-oxooctanoic acid is first transported into the cell via the long-chain fatty acid transport protein 1 (FATP1). Once inside the cell it undergoes a reaction to form an acyl-CoA derivative called 7-oxooctanoyl-CoA. This reaction is facilitated by the long-chain fatty-acid CoA ligase 1 protein, which adds a CoA moiety to appropriate acyl groups. Many acyl-CoA groups will then further react with other zwitterionic compounds such as carnitine (to form acylcarnitines) and amino acids (to form acyl amides). The carnitine needed to form acylcarnitines inside the cell is transported into the cell by the organic cation/carnitine transporter 2. In forming an acylcarnitine derivative, 7-oxooctanoyl-CoA reacts with L-carnitine to form 7-oxooctanoylcarnitine. This reaction is catalyzed by carnitine O-palmitoyltransferase. This enzyme resides in the mitochondrial outer membrane. While this reaction takes place, the 7-oxooctanoylcarnitine is moved into the mitochondrial intermembrane space. Following the reaction, the newly synthesized acylcarnitine is transported into the mitochondrial matrix by a mitochondrial carnitine/acylcarnitine carrier protein found in the mitochondrial inner membrane. Once in the matrix, 7-oxooctanoylcarnitine can react with the carnitine O-palmitoyltransferase 2 enzyme found in the mitochondrial inner membrane to once again form 7-oxooctanoyl-CoA and L-carnitine. 7-oxooctanoyl-CoA then enters into the mitochondrial beta-oxidation pathway to form aceytl-CoA. Acetyl-CoA can go on to enter the TCA cycle, or it can react with L-carnitine to form L-acetylcarnitine in a reaction catalyzed by Carnitine O-acetyltransferase. This reaction can occur in both directions, and L-acetylcarnitine and CoA can react to form acetyl-CoA and L-carnitine in certain circumstances. Finally, acetyl-CoA in the cytosol can be catalyzed by acetyl-CoA carboxylase 1 to form malonyl-CoA, which inhibits the action of carnitine O-palmitoyltransferase 1, thereby preventing 7-oxooctanoylcarnitine from forming and thereby preventing it from being transported into the mitochondria.

Reactions among these elements:
1. Malonyl-CoA => Acetyl-CoA + Carbon dioxide; enzyme: Malonyl-CoA decarboxylase, mitochondrial (MLYCD)
2. Acetyl-CoA + L-Carnitine <=> L-Acetylcarnitine + Coenzyme A; enzyme: Carnitine O-acetyltransferase (CRAT)
3. L-Acetylcarnitine + L-Carnitine => Acetyl-CoA + Coenzyme A; enzyme: Carnitine O-acetyltransferase (CRAT)
4. Acetyl-CoA => Malonyl-CoA; enzyme: Acetyl-CoA carboxylase 1 (ACACA)

Proteins:
Carnitine O-palmitoyltransferase 1, liver isoform (CPT1A, P50416); Long-chain fatty acid transport protein 1 (SLC27A1, Q6PCB7); Mitochondrial carnitine/acylcarnitine carrier protein (SLC25A20, O43772); Long-chain-fatty-acid--CoA ligase 1 (ACSL1, P33121); Acetyl-CoA carboxylase 1 (ACACA, Q13085); Malonyl-CoA decarboxylase, mitochondrial (MLYCD, O95822); Carnitine O-palmitoyltransferase 2, mitochondrial (CPT2, P23786); Carnitine O-acetyltransferase (CRAT, P43155); Transporter

Genes in the diagram:
SLC22A5

Compounds and other labels in the diagram:
Acetyl-CoA; Adenosine monophosphate; Adenosine triphosphate; Biotin; Carbon dioxide; Coenzyme A; Fatty Acids; L-Acetylcarnitine; L-Carnitine; Magnesium; Malonyl-CoA; Manganese; Pyrophosphate

References:
PMID 1607358, PMID 8584017, PMID 14702039, PMID 12189492, PMID 7892212